PpGpp biosynthesis in Sporosarcina luteola

Class: Purine metabolism. Proteins placed by automatic annotation (unreviewed entries).

Sub-pathway: ppGpp from GTP
Step 1 of 2: GTP diphosphokinase (EC 2.7.6.5). Genes: relA (SLU01_06820, A0A511Z4K8)
  GTP + ATP = guanosine 3'-diphosphate 5'-triphosphate + AMP [RHEA:22088]

Not placed at a step:
Other members. Genes: SLU01_09960 (A0A511Z5G7), SLU01_12360 (A0A511Z676), SLU01_33790 (A0A511ZC90)
